# Vsx2
Organism: Mus musculus (translated from human by orthology)
Identifier: Q61412
Protein name: Visual system homeobox 2

Regulation collected from pathway and interaction resources:
- Mitf (Microphthalmia-associated transcription factor) inhibits Vsx2 [SPIKE; PMID 10903182, 15459106, 15576400]
- Lhx2 (LIM/homeobox protein Lhx2) activates Vsx2 [SPIKE; PMID 19906857]
- Six3 (Homeobox protein SIX3) activates Vsx2 [SPIKE; PMID 20890044]
- Lhx3 (LIM/homeobox protein Lhx3) induces transcription of Vsx2 [GOA; PMID 18539116]
- Neurog3 (Neurogenin-3) induces transcription of Vsx2 [GEREDB, SIGNOR, TRRUST, DoRothEA confidence D; PMID 19028584]